Glyoxylate and dicarboxylate metabolism in Bacillus dakarensis Marseille P3515
Subsystem of EMBL GEMs Bacillus dakarensis Marseille P3515, a genome-scale metabolic model of Bacillus dakarensis Marseille P3515. It holds 4 reactions and 7 genes.
The model file names no subsystems; reactions are grouped by the subsystem or pathway that their identifiers have in BiGG, VMH, KEGG or MetaCyc, so a group may be only a fragment of its pathway.

reaction | equation | compartment | EC | gene rule | PMID
Glycolate oxidase | Glycolate + O2 => Glyoxylate + Hydrogen peroxide | cytosol | 1.1.3.15 | WP_077211300.1 or (WP_077214372.1 and WP_077214373.1 and WP_077214374.1) | -
Glyoxylate oxidase | Glyoxylate + H2O + NAD+ => 2 H+ + NADH + Oxalate | cytosol | - | WP_077211770.1 | -
Serine-glyoxilate aminotransferase | Glyoxylate + L-Serine <=> Glycine + Hydroxypyruvate | cytosol | 2.6.1.45 | WP_077210799.1 | -
Glycine oxidase | Glycine + H2O + O2 => Glyoxylate + Hydrogen peroxide + Ammonium | cytosol | 1.4.3.19, 1.4.3.3 | WP_077213170.1 | -